UDP-N-acetyl-alpha-D-glucosamine biosynthesis in Rheinheimera riviphila

Class: Nucleotide-sugar biosynthesis. Proteins placed by automatic annotation (unreviewed entries).

Sub-pathway: UDP-N-acetyl-alpha-D-glucosamine from N-acetyl-alpha-D-glucosamine 1-phosphate
Step 1 of 1: UDP-N-acetylglucosamine diphosphorylase (EC 2.7.7.23); glucosamine-1-phosphate N-acetyltransferase (EC 2.3.1.157). Genes: glmU (EOE67_07425, A0A437QZX0)
  N-acetyl-alpha-D-glucosamine 1-phosphate + UTP + H(+) = UDP-N-acetyl-alpha-D-glucosamine + diphosphate [RHEA:13509]
  alpha-D-glucosamine 1-phosphate + acetyl-CoA = N-acetyl-alpha-D-glucosamine 1-phosphate + CoA + H(+) [RHEA:13725]
